One subsystem of EMBL GEMs Ochrobactrum pseudogrignonense K8, a genome-scale metabolic model of Ochrobactrum pseudogrignonense K8: 30 reactions and 27 genes.
The model file names no subsystems; reactions are grouped by the subsystem or pathway that their identifiers have in BiGG, VMH, KEGG or MetaCyc, so a group may be only a fragment of its pathway.

1. Murein D,D-endopeptidase (murein5px4p) (periplasm)
   H2O + Two disacharide linked murein units, pentapeptide crosslinked tetrapeptide (A2pm->D-ala) (middle of chain) -> Two linked disacharide pentapeptide and tetrapeptide murein units (uncrosslinked, middle of chain)  (periplasm)
   Genes: WP_064320995.1

2. Murein D,D-endopeptidase (murein4px4px4p) (periplasm)
   H2O + Three disacharide linked murein units (tetrapeptide crosslinked tetrapeptide (A2pm->D-ala) & tetrapeptide corsslinked tetrapeptide (A2pm->D-ala)) (middle of chain) -> Three disacharide linked murein units (tetrapeptide crosslinked tetrapeptide (A2pm->D-ala), one uncrosslinked tetrapaptide) (middle of chain)  (periplasm)
   Genes: WP_064320995.1

3. Murein lytic transglycosylase (murein4px4p4p) (periplasm)
   Three disacharide linked murein units (tetrapeptide crosslinked tetrapeptide (A2pm->D-ala), one uncrosslinked tetrapaptide) (middle of chain) -> N-Acetyl-D-glucosamine(anhydrous)N-Acetylmuramyl-tetrapeptide + Two disacharide linked murein units, tetrapeptide corsslinked tetrapeptide (A2pm->D-ala) (middle of chain)  (periplasm)
   Genes: L7D45_RS12135 or WP_064322234.1 or WP_064322331.1 or WP_064322388.1 or WP_064322752.1

4. N-Acetyl-D-glucosamine(anhydrous)N-Acetylmuramyl-tetrapeptide amidase (periplasm)
   N-Acetyl-D-glucosamine(anhydrous)N-Acetylmuramyl-tetrapeptide + H2O -> L-alanine-D-glutamate-meso-2,6-diaminoheptanedioate-D-alanine + N-Acetyl-D-glucosamine(anhydrous)N-Acetylmuramic acid  (periplasm)
   Genes: WP_007874770.1

5. Tetrapeptide (LalaDgluMdapDala) transport via ABC system (periplasm)
   ATP [cytosol] + H2O [cytosol] + L-alanine-D-glutamate-meso-2,6-diaminoheptanedioate-D-alanine [periplasm] -> L-alanine-D-glutamate-meso-2,6-diaminoheptanedioate-D-alanine [cytosol] + ADP [cytosol] + H+ [cytosol] + Phosphate [cytosol]
   Genes: (L7D45_RS13345 and WP_007878250.1 and L7D45_RS15500 and L7D45_RS15490 and WP_064321707.1) or (WP_007878250.1 and L7D45_RS15500 and L7D45_RS15490 and WP_064321707.1 and WP_064322250.1)

6. Tetrapeptide L,D-carboxypeptidase
   L-alanine-D-glutamate-meso-2,6-diaminoheptanedioate-D-alanine + H2O -> L-alanine-D-glutamate-meso-2,6-diaminoheptanedioate + D-Alanine  (cytosol)

7. L-alanyl-gamma-D-glutamyl-meso-diaminopimelate hydrolase
   L-alanine-D-glutamate-meso-2,6-diaminoheptanedioate + H2O -> Meso-2,6-Diaminoheptanedioate + L-alanine-D-glutamate  (cytosol)

8. L-alanyl-gamma-glutamate epimerase, EC 5.1.1.20
   L-alanine-D-glutamate <-> L-alanine-L-glutamate  (cytosol)
   Genes: WP_064320609.1

9. L-alanyl-gamma-L-glutamate peptidase, EC 3.4.13.18
   L-alanine-L-glutamate + H2O -> L-Alanine + L-Glutamate  (cytosol)

10. UDP-N-acetylmuramate:L-alanyl-gamma-D-glutamyl-meso-diaminopimelate ligase
   L-alanine-D-glutamate-meso-2,6-diaminoheptanedioate + ATP + UDP-N-acetylmuramate -> ADP + H+ + Phosphate + UDP-N-acetylmuramoyl-L-alanyl-D-gamma-glutamyl-meso-2,6-diaminopimelate  (cytosol)

11. GlcNAc-anhMurNAc transport in via proton symport (periplasm)
   N-Acetyl-D-glucosamine(anhydrous)N-Acetylmuramic acid [periplasm] + H+ [periplasm] -> N-Acetyl-D-glucosamine(anhydrous)N-Acetylmuramic acid [cytosol] + H+ [cytosol]
   Genes: WP_064321963.1

12. N-Acetyl-D-glucosamine(anhydrous)N-Acetylmuramyl beta -1,4-N-acetylglucosaminidase
   N-Acetyl-D-glucosamine(anhydrous)N-Acetylmuramic acid + H2O -> N-Acetyl-D-glucosamine + 1,6-anhydrous-N-Acetylmuramate  (cytosol)
   Genes: nagZ

13. N-acetylglucosamine kinase, EC 2.7.1.59
   N-Acetyl-D-glucosamine + ATP -> N-Acetyl-D-glucosamine 6-phosphate + ADP + H+  (cytosol)
   Genes: WP_084479828.1

14. 1,6-anhydrous-N-Acetylmuramate kinase
   1,6-anhydrous-N-Acetylmuramate + ATP + H2O -> N-acetylmuramate 6-phosphate + ADP + H+  (cytosol)
   Genes: WP_064320531.1

15. GlcNAc-anhMurNAc tetrapeptide transport in via proton symport (periplasm)
   N-Acetyl-D-glucosamine(anhydrous)N-Acetylmuramyl-tetrapeptide [periplasm] + H+ [periplasm] -> N-Acetyl-D-glucosamine(anhydrous)N-Acetylmuramyl-tetrapeptide [cytosol] + H+ [cytosol]
   Genes: WP_064321963.1

16. N-Acetyl-D-glucosamine(anhydrous)N-Acetylmuramyl-tetrapeptide amidase
   N-Acetyl-D-glucosamine(anhydrous)N-Acetylmuramyl-tetrapeptide + H2O -> L-alanine-D-glutamate-meso-2,6-diaminoheptanedioate-D-alanine + N-Acetyl-D-glucosamine(anhydrous)N-Acetylmuramic acid  (cytosol)
   Genes: WP_007875825.1

17. N-Acetyl-D-glucosamine(anhydrous)N-Acetylmuramyl-tetrapeptide beta -1,4-N-acetylglucosaminidase
   N-Acetyl-D-glucosamine(anhydrous)N-Acetylmuramyl-tetrapeptide + H2O -> N-Acetyl-D-glucosamine + 1,6-anhydrous-N-Acetylmuramyl-tetrapeptide  (cytosol)
   Genes: nagZ

18. Anhydrous-N-Acetylmuramyl-tetrapeptide amidase
   1,6-anhydrous-N-Acetylmuramyl-tetrapeptide + H2O -> L-alanine-D-glutamate-meso-2,6-diaminoheptanedioate-D-alanine + 1,6-anhydrous-N-Acetylmuramate  (cytosol)
   Genes: WP_007875825.1

19. Murein D,D-endopeptidase (murein4px4p) (periplasm)
   H2O + Two disacharide linked murein units, tetrapeptide corsslinked tetrapeptide (A2pm->D-ala) (middle of chain) -> Two linked disacharide tetrapeptide murein units (uncrosslinked, middle of chain)  (periplasm)
   Genes: WP_064320995.1

20. Murein lytic transglycosylase (murein4p4p) (periplasm)
   Two linked disacharide tetrapeptide murein units (uncrosslinked, middle of chain) -> 2 N-Acetyl-D-glucosamine(anhydrous)N-Acetylmuramyl-tetrapeptide  (periplasm)
   Genes: L7D45_RS12135 or WP_064322234.1 or WP_064322331.1 or WP_064322388.1 or WP_064322752.1

21. Murein L,D-endopeptidase (murein3px3p) (periplasm)
   H2O + Two disacharide linked murein units, tripeptide crosslinked tripeptide (A2pm->A2pm) (middle of chain) -> Two linked disacharide tripeptide murein units (uncrosslinked, middle of chain)  (periplasm)
   Genes: cdlP or L7D45_RS18415 or WP_064320069.1 or WP_064320514.1 or L7D45_RS00470 or WP_083898655.1

22. Murein lytic transglycosylase (murein3p3p) (periplasm)
   Two linked disacharide tripeptide murein units (uncrosslinked, middle of chain) -> 2 N-Acetyl-D-glucosamine(anhydrous)N-Acetylmuramyl-tripeptide  (periplasm)
   Genes: L7D45_RS12135 or WP_064322234.1 or WP_064322331.1 or WP_064322388.1 or WP_064322752.1

23. N-Acetyl-D-glucosamine(anhydrous)N-Acetylmuramyl-tripeptide amidase (periplasm)
   N-Acetyl-D-glucosamine(anhydrous)N-Acetylmuramyl-tripeptide + H2O -> L-alanine-D-glutamate-meso-2,6-diaminoheptanedioate + N-Acetyl-D-glucosamine(anhydrous)N-Acetylmuramic acid  (periplasm)
   Genes: WP_007874770.1

24. Tripeptide (LalaDgluMdap) transport via ABC system (periplasm)
   ATP [cytosol] + H2O [cytosol] + L-alanine-D-glutamate-meso-2,6-diaminoheptanedioate [periplasm] -> L-alanine-D-glutamate-meso-2,6-diaminoheptanedioate [cytosol] + ADP [cytosol] + H+ [cytosol] + Phosphate [cytosol]
   Genes: (L7D45_RS13345 and WP_007878250.1 and L7D45_RS15500 and L7D45_RS21705 and WP_064321707.1) or (L7D45_RS13345 and WP_007878250.1 and L7D45_RS15500 and WP_064321706.1 and WP_064321707.1)

25. GlcNAc-anhMurNAc tripeptide transport in via proton symport (periplasm)
   N-Acetyl-D-glucosamine(anhydrous)N-Acetylmuramyl-tripeptide [periplasm] + H+ [periplasm] -> N-Acetyl-D-glucosamine(anhydrous)N-Acetylmuramyl-tripeptide [cytosol] + H+ [cytosol]
   Genes: WP_064321963.1

26. N-Acetyl-D-glucosamine(anhydrous)N-Acetylmuramyl-tripeptide amidase
   N-Acetyl-D-glucosamine(anhydrous)N-Acetylmuramyl-tripeptide + H2O -> L-alanine-D-glutamate-meso-2,6-diaminoheptanedioate + N-Acetyl-D-glucosamine(anhydrous)N-Acetylmuramic acid  (cytosol)
   Genes: WP_007875825.1

27. N-Acetyl-D-glucosamine(anhydrous)N-Acetylmuramyl-tripeptide beta -1,4-N-acetylglucosaminidase
   N-Acetyl-D-glucosamine(anhydrous)N-Acetylmuramyl-tripeptide + H2O -> N-Acetyl-D-glucosamine + 1,6-anhydrous-N-Acetylmuramyl-tripeptide  (cytosol)
   Genes: nagZ

28. Anhydrous-N-Acetylmuramyl-tripeptide amidase
   1,6-anhydrous-N-Acetylmuramyl-tripeptide + H2O -> L-alanine-D-glutamate-meso-2,6-diaminoheptanedioate + 1,6-anhydrous-N-Acetylmuramate  (cytosol)
   Genes: WP_007875825.1

29. Murein L,D-endopeptidase (murein5px3p) (periplasm)
   H2O + Two disacharide linked murein units, pentapeptide corsslinked tripeptide (A2pm->A2pm) (middle of chain) -> Two linked disacharide pentapeptide and tripeptide murein units (uncrosslinked, middle of chain)  (periplasm)
   Genes: cdlP or L7D45_RS18415 or WP_064320069.1 or WP_064320514.1 or L7D45_RS00470 or WP_083898655.1

30. Murein lytic transglycosylase (murein4p3p) (periplasm)
   Two linked disacharide tetrapeptide and tripeptide murein units (uncrosslinked, middle of chain) -> N-Acetyl-D-glucosamine(anhydrous)N-Acetylmuramyl-tripeptide + N-Acetyl-D-glucosamine(anhydrous)N-Acetylmuramyl-tetrapeptide  (periplasm)
   Genes: L7D45_RS12135 or WP_064322234.1 or WP_064322331.1 or WP_064322388.1 or WP_064322752.1

Genes: L7D45_RS13345, WP_007878250.1, L7D45_RS15500, L7D45_RS21705, WP_064321707.1, WP_064321706.1, L7D45_RS15490, WP_064322250.1, WP_084479828.1, WP_007875825.1, WP_007874770.1, nagZ, WP_064321963.1, WP_064320609.1, WP_064320531.1, WP_064320995.1, cdlP, L7D45_RS18415, WP_064320069.1, WP_064320514.1, L7D45_RS00470, WP_083898655.1, L7D45_RS12135, WP_064322234.1, WP_064322331.1, WP_064322388.1, WP_064322752.1

Subsystem: Murein Recycling